Chloroalkane and chloroalkene degradation - Idiomarina abyssalis
KEGG pathway iab00625
Organism: Idiomarina abyssalis (Prokaryotes > Bacteria > other Gammaproteobacteria > Idiomarina)
Genes are placed on KEGG's reference pathway by orthology. The organism may not use every step.
Only part of this genome's gene assignments is listed here.
Class: Metabolism > Xenobiotics biodegradation and metabolism

## Reactions
  Chloroacetaldehyde => Chloroacetic acid. Chloroacetaldehyde + NAD+ + H2O <=> Chloroacetic acid + NADH + H+ (R05286, EC 1.2.1.3). Catalysed by aldehyde dehydrogenase (NAD+): K5X84_09475.
  Chloroacetic acid => Glycolate. Chloroacetic acid + H2O <=> Glycolate + Hydrochloric acid (R05287, EC 3.8.1.2). Catalysed by 2-haloacid dehalogenase: K5X84_04700.
  trans-3-Chloro-2-propene-1-ol => trans-3-Chloroallyl aldehyde. trans-3-Chloro-2-propene-1-ol + NAD+ <=> trans-3-Chloroallyl aldehyde + NADH + H+ (R05233, EC 1.1.1.1). Catalysed by S-(hydroxymethyl)glutathione dehydrogenase / alcohol dehydrogenase: K5X84_08355.
  trans-3-Chloroallyl aldehyde => trans-3-Chloroacrylic acid. trans-3-Chloroallyl aldehyde + H2O <=> trans-3-Chloroacrylic acid + 2 H+ (R05237, EC 1.2.1.3). Catalysed by aldehyde dehydrogenase (NAD+): K5X84_09475.
  cis-3-Chloro-2-propene-1-ol => cis-3-Chloroallyl aldehyde. cis-3-Chloro-2-propene-1-ol + NAD+ <=> cis-3-Chloroallyl aldehyde + NADH + H+ (R05234, EC 1.1.1.1). Catalysed by S-(hydroxymethyl)glutathione dehydrogenase / alcohol dehydrogenase: K5X84_08355.
  cis-3-Chloroallyl aldehyde => cis-3-Chloroacrylic acid. cis-3-Chloroallyl aldehyde + H2O <=> cis-3-Chloroacrylic acid + 2 H+ (R05238, EC 1.2.1.3). Catalysed by aldehyde dehydrogenase (NAD+): K5X84_09475.
